Organism: Gordonia iterans. Proteins placed by automatic annotation (unreviewed entries).

Member: purine-nucleoside phosphorylase (EC 2.4.2.1). Genes: C6V83_06970 (A0A2S0KEI7)
  a purine 2'-deoxy-D-ribonucleoside + phosphate = a purine nucleobase + 2-deoxy-alpha-D-ribose 1-phosphate [RHEA:36431]

Pathway: purine nucleoside salvage (purine metabolism) in Gordonia iterans.
